Pathway: Other glycan degradation - Osmia bicornis bicornis (red mason bee)
KEGG pathway obb00511
Organism: Osmia bicornis bicornis (red mason bee) (Eukaryotes > Animals > Insects > Hymenoptera)
Projected from a reference pathway through KEGG orthologs, so not all of it need apply to this organism.
Class: Metabolism > Glycan biosynthesis and metabolism

Genes
  114872045: beta-galactosidase-like [K12309; EC 3.2.1.23]
  Hexo1 (114880743): chitooligosaccharidolytic beta-N-acetylglucosaminidase isoform X1 [K12373; EC 3.2.1.52]
  114875890: hexosaminidase D-like [K14459; EC 3.2.1.52]
  114877243: hexosaminidase D-like [K14459; EC 3.2.1.52]
  fdl (114875375): probable beta-hexosaminidase fdl [K20730; EC 3.2.1.52]
  alpha-Man-IIb (114880250): alpha-mannosidase 2 [K01191; EC 3.2.1.24]
  LManII (114872696): lysosomal alpha-mannosidase isoform X1 [K12311; EC 3.2.1.24]
  beta-Man (114875667): beta-mannosidase [K01192; EC 3.2.1.25]
  114871197: cytosolic endo-beta-N-acetylglucosaminidase-like isoform X1 [K01227; EC 3.2.1.96]
  Fuca (114878061): alpha-L-fucosidase [K01206; EC 3.2.1.51]
  114870926: lysosomal acid glucosylceramidase-like [K01201; EC 3.2.1.45]
  114870932: lysosomal acid glucosylceramidase-like [K01201; EC 3.2.1.45]
  114872164: lysosomal acid glucosylceramidase-like [K01201; EC 3.2.1.45]
  114873581: lysosomal acid glucosylceramidase-like [K01201; EC 3.2.1.45]
